# Nutrient uptake > nitrogen assimilation > nitrate assimilation > nitrite reductase

Organism: Ceratophyllum demersum
Source: MapMan bin assignment (PLAZA 5.0)

Genes assigned to this bin (1):
- CDE09G0425

Identifier: 25.1.3.2
Parent bin: Nutrient uptake > nitrogen assimilation > nitrate assimilation
